Acetoin degradation in Paenibacillus pectinilyticus

Class: Ketone degradation. Proteins placed by automatic annotation (unreviewed entries).

Other members. Genes: A8709_23750 (A0A1C1A9B9)
